DNA replication in Levilactobacillus brevis ATCC 367

Class: Genetic information processing. Proteins placed by automatic annotation (unreviewed entries).

Member: ribonucleoside-diphosphate reductase (EC 1.17.4.1). Genes: LVIS_0596 (Q03ST1), LVIS_0595 (Q03ST2)
  a 2'-deoxyribonucleoside 5'-diphosphate + [thioredoxin]-disulfide + H2O = a ribonucleoside 5'-diphosphate + [thioredoxin]-dithiol [RHEA:23252]
